Organism: Ananas comosus
Source: MapMan bin assignment (PLAZA 5.0)

Genes assigned to this bin (1):
- Aco010789

MapMan bin: External stimuli response > symbiont > symbiosis signalling pathway > ubiquitin E3 ligase (CERBERUS/LIN)
Identifier: 26.10.1.9
Parent bin: External stimuli response > symbiont > symbiosis signalling pathway
